A KEGG organism pathway
Organism: Yersinia pseudotuberculosis IP 31758 (serotype O:1b) (Prokaryotes > Bacteria > Enterobacteria > Yersinia)
The steps and any description are KEGG's general ones. This genome's genes are matched to them by orthology.

Reaction sequence 1:
1. beta-D-Glucose 6-phosphate => D-Glucono-1,5-lactone 6-phosphate. beta-D-Glucose 6-phosphate + NADP+ <=> D-Glucono-1,5-lactone 6-phosphate + NADPH + H+ (R02736, EC 1.1.1.363, 1.1.1.49). Catalysed by glucose-6-phosphate 1-dehydrogenase: zwf (YpsIP31758_2022). Alternatively: beta-D-Glucose 6-phosphate + NAD+ <=> D-Glucono-1,5-lactone 6-phosphate + NADH + H+ (R10907, EC 1.1.1.363). Catalysed by glucose-6-phosphate 1-dehydrogenase: zwf.
2. D-Glucono-1,5-lactone 6-phosphate => 6-Phospho-D-gluconate. D-Glucono-1,5-lactone 6-phosphate + H2O <=> 6-Phospho-D-gluconate (R02035, EC 3.1.1.31). Catalysed by 6-phosphogluconolactonase: pgl (YpsIP31758_2846).
3. 6-Phospho-D-gluconate => D-Ribulose 5-phosphate. 6-Phospho-D-gluconate + NADP+ <=> D-Ribulose 5-phosphate + CO2 + NADPH + H+ (R01528, EC 1.1.1.44). Catalysed by 6-phosphogluconate dehydrogenase: gnd (YpsIP31758_2436). Alternatively: 6-Phospho-D-gluconate + NAD+ <=> D-Ribulose 5-phosphate + CO2 + NADH + H+ (R10221, EC 1.1.1.343). Catalysed by 6-phosphogluconate dehydrogenase: gnd.
4. D-Ribulose 5-phosphate <=> D-Xylulose 5-phosphate (R01529, EC 5.1.3.1). Catalysed by ribulose-phosphate 3-epimerase: rpe (YpsIP31758_3962).
5. From the product of step 3: D-Ribulose 5-phosphate <=> D-Ribose 5-phosphate. D-Ribose 5-phosphate <=> D-Ribulose 5-phosphate (R01056, EC 5.3.1.6). Catalysed by ribose 5-phosphate isomerase A: rpiA2 (YpsIP31758_0855), rpiA1 (YpsIP31758_2690); ribose 5-phosphate isomerase B: rpiB (YpsIP31758_3289).
6. D-Ribose 5-phosphate + D-Xylulose 5-phosphate <=> Sedoheptulose 7-phosphate + D-Glyceraldehyde 3-phosphate. Sedoheptulose 7-phosphate + D-Glyceraldehyde 3-phosphate <=> D-Ribose 5-phosphate + D-Xylulose 5-phosphate (R01641, EC 2.2.1.1). Catalysed by transketolase: tkt (YpsIP31758_0847), YpsIP31758_3248, YpsIP31758_3249.
7. Sedoheptulose 7-phosphate + D-Glyceraldehyde 3-phosphate <=> D-Erythrose 4-phosphate + D-Fructose 6-phosphate (R08575, EC 2.2.1.2). Catalysed by transaldolase: tal (YpsIP31758_3472).
8. D-Erythrose 4-phosphate + D-Xylulose 5-phosphate <=> D-Fructose 6-phosphate + D-Glyceraldehyde 3-phosphate. D-Fructose 6-phosphate + D-Glyceraldehyde 3-phosphate <=> D-Erythrose 4-phosphate + D-Xylulose 5-phosphate (R01067, EC 2.2.1.1). Catalysed by transketolase: tkt, YpsIP31758_3248, YpsIP31758_3249.
9. D-Fructose 6-phosphate <=> alpha-D-Glucose 6-phosphate. alpha-D-Glucose 6-phosphate <=> D-Fructose 6-phosphate (R13199, EC 5.3.1.9). Catalysed by glucose-6-phosphate isomerase: pgi (YpsIP31758_0302).
10. alpha-D-Glucose 6-phosphate <=> beta-D-Glucose 6-phosphate (R02739, EC 5.3.1.9). Catalysed by glucose-6-phosphate isomerase: pgi.

Reaction sequence 2:
1. beta-D-Glucose 6-phosphate => D-Glucono-1,5-lactone 6-phosphate. Reaction R02736 (zwf), as in step 1 of reaction sequence 1.
2. D-Glucono-1,5-lactone 6-phosphate => 6-Phospho-D-gluconate. Reaction R02035 (pgl), as in step 2 of reaction sequence 1.
3. 6-Phospho-D-gluconate => 2-Dehydro-3-deoxy-6-phospho-D-gluconate. 6-Phospho-D-gluconate <=> 2-Dehydro-3-deoxy-6-phospho-D-gluconate + H2O (R02036, EC 4.2.1.12). Catalysed by phosphogluconate dehydratase: edd (YpsIP31758_1476).
4. 2-Dehydro-3-deoxy-6-phospho-D-gluconate <=> D-Glyceraldehyde 3-phosphate + Pyruvate (R05605, EC 4.1.2.14). Catalysed by 2-dehydro-3-deoxyphosphogluconate aldolase / (4S)-4-hydroxy-2-oxoglutarate aldolase: eda (YpsIP31758_2021).

Reaction sequence 3 (genes listed for only part of it):
1. D-Ribulose 5-phosphate + Formaldehyde <=> D-arabino-Hex-3-ulose 6-phosphate. Reaction R05338. No gene is listed for this step.
2. D-arabino-Hex-3-ulose 6-phosphate <=> D-Fructose 6-phosphate. Reaction R05339. No gene is listed for this step.
3. D-Fructose 6-phosphate => D-Fructose 1,6-bisphosphate. ATP + D-Fructose 6-phosphate <=> ADP + D-Fructose 1,6-bisphosphate (R00756, EC 2.7.1.11). Catalysed by 6-phosphofructokinase 1: pfkA (YpsIP31758_0089).
4. D-Fructose 1,6-bisphosphate <=> D-Glyceraldehyde 3-phosphate. D-Fructose 1,6-bisphosphate <=> Glycerone phosphate + D-Glyceraldehyde 3-phosphate (R01068, EC 4.1.2.13). Catalysed by fructose-bisphosphate aldolase, class II: fbaA (YpsIP31758_0850), YpsIP31758_4026.

Further reactions:
- D-Ribose 5-phosphate <=> 5-Phospho-alpha-D-ribose 1-diphosphate. ATP + D-Ribose 5-phosphate <=> AMP + 5-Phospho-alpha-D-ribose 1-diphosphate (R01049, EC 2.7.6.1). Catalysed by ribose-phosphate pyrophosphokinase: prs (YpsIP31758_2070).
- 2-Dehydro-3-deoxy-D-gluconate => 2-Dehydro-3-deoxy-6-phospho-D-gluconate. ATP + 2-Dehydro-3-deoxy-D-gluconate <=> ADP + 2-Dehydro-3-deoxy-6-phospho-D-gluconate (R01541, EC 2.7.1.45). Catalysed by 2-dehydro-3-deoxygluconokinase: kdgK (YpsIP31758_4062).
- D-Fructose 1,6-bisphosphate => D-Fructose 6-phosphate. D-Fructose 1,6-bisphosphate + H2O <=> D-Fructose 6-phosphate + Orthophosphate (R00762, EC 3.1.3.11). Catalysed by fructose-1,6-bisphosphatase II: glpX (YpsIP31758_0100); fructose-1,6-bisphosphatase I: fbp (YpsIP31758_3621).
- alpha-D-Glucose 6-phosphate <=> beta-D-Fructose 6-phosphate (R02740, EC 5.3.1.9). Catalysed by glucose-6-phosphate isomerase: pgi.
- D-Gluconic acid => 6-Phospho-D-gluconate. ATP + D-Gluconic acid <=> ADP + 6-Phospho-D-gluconate (R01737, EC 2.7.1.12). Catalysed by gluconokinase: idnK (YpsIP31758_1469), gntK (YpsIP31758_4020).
- D-Gluconic acid <=> 2-Keto-D-gluconic acid. D-Gluconic acid + NADP+ <=> 2-Keto-D-gluconic acid + NADPH + H+ (R01739, EC 1.1.1.215). Catalysed by glyoxylate/hydroxypyruvate/2-ketogluconate reductase: tkrA (YpsIP31758_4137).
- D-Ribose <=> D-Ribose 5-phosphate. ATP + D-Ribose <=> ADP + D-Ribose 5-phosphate (R01051, EC 2.7.1.15). Catalysed by ribokinase: rbsK (YpsIP31758_0008), YpsIP31758_0349.
- alpha-D-Ribose 1-phosphate <=> D-Ribose 5-phosphate (R01057, EC 5.4.2.2, 5.4.2.7). Catalysed by phosphoglucomutase: pgm (YpsIP31758_1099); phosphopentomutase: deoB (YpsIP31758_3496).
- 2-Deoxy-D-ribose 1-phosphate <=> 2-Deoxy-D-ribose 5-phosphate (R02749, EC 5.4.2.7). Catalysed by phosphopentomutase: deoB.
- 2-Deoxy-D-ribose 5-phosphate <=> D-Glyceraldehyde 3-phosphate. 2-Deoxy-D-ribose 5-phosphate <=> D-Glyceraldehyde 3-phosphate + Acetaldehyde (R01066, EC 4.1.2.4). Catalysed by deoxyribose-phosphate aldolase: YpsIP31758_0350, deoC2 (YpsIP31758_2652), deoC1 (YpsIP31758_3498).
- Deoxyribose <=> 2-Deoxy-D-ribose 5-phosphate. 2-Deoxy-D-ribose 5-phosphate + ADP <=> Deoxyribose + ATP (R02750, EC 2.7.1.15). Catalysed by ribokinase: rbsK, YpsIP31758_0349.
- D-Ribose 1,5-bisphosphate => 5-Phospho-alpha-D-ribose 1-diphosphate. D-Ribose 1,5-bisphosphate + ATP <=> 5-Phospho-alpha-D-ribose 1-diphosphate + ADP (R06836, EC 2.7.4.23). Catalysed by ribose 1,5-bisphosphokinase: YpsIP31758_3567.

Compounds on the reference map, across all species:
Pyruvate; D-Glucose; D-Fructose 6-phosphate; D-Ribose 5-phosphate; D-Glyceraldehyde 3-phosphate; 5-Phospho-alpha-D-ribose 1-diphosphate; D-Ribose; 3-Phospho-D-glycerate; D-Glucono-1,5-lactone; D-Ribulose 5-phosphate; 2-Dehydro-3-deoxy-D-gluconate; beta-D-Glucose; D-Xylulose 5-phosphate; D-Gluconic acid; D-Glycerate; D-Erythrose 4-phosphate; 6-Phospho-D-gluconate; D-Fructose 1,6-bisphosphate; D-Glyceraldehyde; alpha-D-Ribose 1-phosphate; 2-Phospho-D-glycerate; alpha-D-Glucose 6-phosphate; 2-Deoxy-D-ribose 1-phosphate; 2-Deoxy-D-ribose 5-phosphate; D-Ribose 1,5-bisphosphate; beta-D-Glucose 6-phosphate; D-Ribulose 1,5-bisphosphate; 6-Phospho-2-dehydro-D-gluconate; D-Glucono-1,5-lactone 6-phosphate; Deoxyribose; Sedoheptulose; 2-Amino-2-deoxy-D-gluconate; 2-Dehydro-3-deoxy-6-phospho-D-gluconate; Sedoheptulose 7-phosphate; D-arabino-Hex-3-ulose 6-phosphate; 2-Keto-D-gluconic acid; D-Glucosaminate-6-phosphate

This pathway is Pentose phosphate pathway - Yersinia pseudotuberculosis IP 31758 (serotype O:1b).
KEGG pathway ypi00030
Class: Metabolism > Carbohydrate metabolism

The pentose phosphate pathway is a process of glucose turnover that produces NADPH as reducing equivalents and pentoses as essential parts of nucleotides. There are two different phases in the pathway. One is irreversible oxidative phase in which glucose-6P is converted to ribulose-5P by oxidative decarboxylation, and NADPH is generated. The other is reversible non-oxidative phase in which phosphorylated sugars are interconverted to generate xylulose-5P, ribulose-5P, and ribose-5P. Phosphoribosyl pyrophosphate (PRPP) formed from ribose-5P is an activated compound used in the biosynthesis of histidine and purine/pyrimidine nucleotides. This pathway map also shows the Entner-Doudoroff pathway where 6-P-gluconate is dehydrated and then cleaved into pyruvate and glyceraldehyde-3P.

Modules complete in this genome:
- Glucuronate degradation, glucuronate => pyruvate + glyceraldehyde-3P (M00061)
- Pentose phosphate pathway (Pentose phosphate cycle) (M00004)
- PRPP biosynthesis, ribose-5P => PRPP (M00005)
- Pentose phosphate pathway, oxidative phase, glucose-6P => ribulose-5P (M00006)
- Pentose phosphate pathway, non-oxidative phase, fructose-6P => ribose-5P (M00007)
- Entner-Doudoroff pathway, glucose-6P => glyceraldehyde-3P + pyruvate (M00008)
- Galacturonate degradation, bacteria, galacturonate => pyruvate + glyceraldehyde-3P (M00631)

Related pathways:
- Glycolysis / Gluconeogenesis; Pentose and glucuronate interconversions; Galactose metabolism; Purine metabolism; Pyrimidine metabolism; Histidine metabolism; Glyoxylate and dicarboxylate metabolism; Vitamin B6 metabolism
